Organism: Dioscorea dumetorum
Source: MapMan bin assignment (PLAZA 5.0)

Genes assigned to this bin (1):
- DDU550G0434

MapMan bin: RNA processing > organelle machinery > RNA modification > C-to-U RNA editing > PPR-type RNA editing factor activities > RNA editing factor (OTP85)
Identifier: 16.11.3.3.4.50
Parent bin: RNA processing > organelle machinery > RNA modification > C-to-U RNA editing > PPR-type RNA editing factor activities
